MapMan bin: Multi-process regulation > SnRK1-kinase regulatory system > SnRK1-activating protein kinase (GRIK)
Species: Ceratophyllum demersum
Database: MapMan bin assignment (PLAZA 5.0)
Identifier: 27.3.2
Parent bin: Multi-process regulation > SnRK1-kinase regulatory system

Genes assigned to this bin (1):
- CDE07G1595
